Oxidoreductases: acting on the CH-CH group of donors (EC 1.3) in the metabolic network rhea_METHJ of Methanospirillum hungatei JF-1 (strain ATCC 27890 / DSM 864 / NBRC 100397 / JF-1)

- 2,3-bis-O-geranylgeranyl-sn-glycero-phospholipid reductase: 8 reduced 2[4Fe-4S]-[ferredoxin] + 2,3-bis-O-(geranylgeranyl)-sn-glycerol 1-phosphate <=> 8 oxidized 2[4Fe-4S]-[ferredoxin] + 2,3-bis-O-(phytanyl)-sn-glycerol 1-phosphate [generic compartment 1]. Genes: MHUN_RS05880. EC 1.3.7.11
- 2,3-bis-O-geranylgeranyl-sn-glycero-phospholipid reductase: 8 reduced 2[4Fe-4S]-[ferredoxin] + a 2,3-bis-O-(geranylgeranyl)-sn-glycerol 1-phospholipid <=> 8 oxidized 2[4Fe-4S]-[ferredoxin] + a 2,3-bis-O-phytanyl-sn-glycerol 1-phospholipid [generic compartment 1]. Genes: MHUN_RS05880. EC 1.3.7.11
